Tryptophan metabolism - Brugia malayi (filaria)
KEGG pathway bmy00380
Organism: Brugia malayi (filaria) (Eukaryotes > Animals > other Ecdysozoa > Nematodes)
Genes are placed on KEGG's reference pathway by orthology. The organism may not use every step.
Class: Metabolism > Amino acid metabolism

[Reactions]
  5-Hydroxy-L-tryptophan => Serotonin. 5-Hydroxy-L-tryptophan <=> Serotonin + CO2 (R02701, EC 4.1.1.28). Catalysed by aromatic-L-amino-acid/L-tryptophan decarboxylase: Bma-basl-1 (BM_BM1969).
  L-Tryptophan => Tryptamine. L-Tryptophan <=> Tryptamine + CO2 (R00685, EC 4.1.1.105, 4.1.1.28). Catalysed by aromatic-L-amino-acid/L-tryptophan decarboxylase: Bma-basl-1.
  Indole-3-acetaldehyde => Indole-3-acetate. Indole-3-acetaldehyde + NAD+ + H2O <=> Indole-3-acetate + NADH + H+ (R02678, EC 1.2.1.3). Catalysed by aldehyde dehydrogenase (NAD+): Bm5599 (BM_BM5599); aldehyde dehydrogenase family 9 member A1: Bma-alh-11 (BM_BM4035).
  L-Kynurenine => 4-(2-Aminophenyl)-2,4-dioxobutanoate. L-Kynurenine + 2-Oxoglutarate <=> 4-(2-Aminophenyl)-2,4-dioxobutanoate + L-Glutamate (R01956, EC 2.6.1.7). Catalysed by kynurenine---oxoglutarate transaminase / cysteine-S-conjugate beta-lyase / glutamine---phenylpyruvate transaminase: Bm5187 (BM_BM5187).
  3-Hydroxy-L-kynurenine => 4-(2-Amino-3-hydroxyphenyl)-2,4-dioxobutanoate. 3-Hydroxy-L-kynurenine + 2-Oxoglutarate <=> 4-(2-Amino-3-hydroxyphenyl)-2,4-dioxobutanoate + L-Glutamate (R04171, EC 2.6.1.7). Catalysed by kynurenine---oxoglutarate transaminase / cysteine-S-conjugate beta-lyase / glutamine---phenylpyruvate transaminase: Bm5187.
  2-Oxoadipate => Glutaryl-CoA. 2-Oxoadipate + CoA + NAD+ <=> Glutaryl-CoA + CO2 + NADH + H+ (R01933, EC 1.2.1.-). Catalysed by dihydrolipoyl dehydrogenase: Bma-dld-1 (BM_BM13832); 2-oxoglutarate dehydrogenase E2 component (dihydrolipoamide succinyltransferase): Bma-dlst-1.1 (BM_BM18211).
  Crotonoyl-CoA => (S)-3-Hydroxybutanoyl-CoA. (S)-3-Hydroxybutanoyl-CoA <=> Crotonoyl-CoA + H2O (R03026, EC 4.2.1.17). Catalysed by enoyl-CoA hydratase: Bm5593 (BM_BM5593); enoyl-CoA hydratase / long-chain 3-hydroxyacyl-CoA dehydrogenase: Bm2467 (BM_BM2467).
  (S)-3-Hydroxybutanoyl-CoA => Acetoacetyl-CoA. (S)-3-Hydroxybutanoyl-CoA + NAD+ <=> Acetoacetyl-CoA + NADH + H+ (R01975, EC 1.1.1.35). Catalysed by 3-hydroxyacyl-CoA dehydrogenase: Bm1730 (BM_BM1730).
  Acetoacetyl-CoA => Acetyl-CoA. 2 Acetyl-CoA <=> CoA + Acetoacetyl-CoA (R00238, EC 2.3.1.9). Catalysed by acetyl-CoA C-acetyltransferase: Bm13843 (BM_BM13843).
  5-Hydroxykynurenine => 5-Hydroxykynurenamine. 5-Hydroxykynurenamine + CO2 <=> 5-Hydroxykynurenine (R04909, EC 4.1.1.28). Catalysed by aromatic-L-amino-acid/L-tryptophan decarboxylase: Bma-basl-1.
  5-Hydroxyindoleacetaldehyde => 5-Hydroxyindoleacetate. 5-Hydroxyindoleacetaldehyde + NAD+ + H2O <=> 5-Hydroxyindoleacetate + H+ + NADH (R04903, EC 1.2.1.3). Catalysed by aldehyde dehydrogenase (NAD+): Bm5599; aldehyde dehydrogenase family 9 member A1: Bma-alh-11.

[Compounds on the reference map, across all species]
Acetyl-CoA; L-Tryptophan; Anthranilate; 2-Oxoadipate; L-Kynurenine; Indolepyruvate; Acetoacetyl-CoA; Tryptamine; Indole; Glutaryl-CoA; 3-Hydroxyanthranilate; Indole-3-acetaldehyde; 5-Hydroxy-L-tryptophan; Serotonin; Crotonoyl-CoA; Indole-3-acetate; Indole-3-ethanol; N-Acetylserotonin; 7,8-Dihydroxykynurenate; (S)-3-Hydroxybutanoyl-CoA; 7,8-Dihydro-7,8-dihydroxykynurenate; 4-(2-Aminophenyl)-2,4-dioxobutanoate; Melatonin; 4-Hydroxy-2-quinolinecarboxylic acid; 2-Aminophenol; 2-Aminophenoxazin-3-one; N-Acetylisatin; 2-Aminomuconate; N-Acetylindoxyl; Xanthurenic acid; (Indol-3-yl)acetamide; L-Formylkynurenine; 2,3-Dihydroxyindole; Indole-3-acetaldehyde oxime; 3-Indoleacetonitrile; 3-Hydroxy-L-kynurenine; (Indol-3-yl)glycolaldehyde; gamma-Oxalocrotonate; 2-Formylaminobenzaldehyde; Quinolinate; 2-Aminomuconate semialdehyde; 2-Amino-3-carboxymuconate semialdehyde; 5-Hydroxyindoleacetaldehyde; 5-Hydroxyindoleacetate; 3-Hydroxykynurenamine; 4,8-Dihydroxyquinoline; 5-Hydroxykynurenamine; 4,6-Dihydroxyquinoline; Cinnavalininate; 5-(3'-Carboxy-3'-oxopropenyl)-4,6-dihydroxypicolinate; Formyl-N-acetyl-5-methoxykynurenamine; 6-Hydroxymelatonin; 3-Methylindolepyruvate; 4-(2-Amino-3-hydroxyphenyl)-2,4-dioxobutanoate; 5-Hydroxyindolepyruvate; Formyl-5-hydroxykynurenamine; 5-Hydroxy-N-formylkynurenine; 5-Hydroxykynurenine; 4-(2-Amino-5-hydroxyphenyl)-2,4-dioxobutanoate; Formylanthranilate; 5-(2'-Formylethyl)-4,6-dihydroxypicolinate; 5-(2'-Carboxyethyl)-4,6-dihydroxypicolinate; 5-(3'-Carboxy-3'-oxopropyl)-4,6-dihydroxypicolinate; Indoxyl; 5-Methoxytryptamine; 5-Methoxyindoleacetate; 6-Hydroxykynurenate; 8-Methoxykynurenate; 3-Methoxyanthranilate; 5-Hydroxyindoleacetylglycine; 3-Methyldioxyindole; 2-Formaminobenzoylacetate; Glucobrassicin; N-Methylserotonin; N-Methyltryptamine; Skatole; Picolinic acid; Indolylmethylthiohydroximate; Indolylmethyl-desulfoglucosinolate; S-(Indolylmethylthiohydroximoyl)-L-cysteine; N-Hydroxyl-tryptamine; (R)-(Indol-3-yl)lactate; 2-Oxoindole-3-acetate

[Related pathways]
  Glycolysis / Gluconeogenesis; Phenylalanine, tyrosine and tryptophan biosynthesis; Nicotinate and nicotinamide metabolism
